A KEGG organism pathway
Organism: Numida meleagris (helmeted guineafowl) (Eukaryotes > Animals > Birds > Galliformes)
Projected from a reference pathway through KEGG orthologs, so not all of it need apply to this organism.

[Interactions and regulation (reference wiring, genes placed by orthology)]
HGS binds TSG101.
PPIA binds TNPO3.
TNPO3 binds CPSF6/CPSF7.
CPSF6/CPSF7 binds TNPO3.
TNPO3 binds PPIA.
RAN binds XPO1.
AFF4 binds CDK9, CCNT1/CCNT2, ELL/ELL2 and MLLT1/MLLT3.
CDK9 phosphorylates NELFA group (NELFA, NELFB, NELFCD, NELFE) and SUPT4H1/SUPT5H.

[Genes]
110393466: C-C chemokine receptor type 5-like [K04180]
110394574: C-C chemokine receptor type 2-like [K04180]
CXCR4 (110400376): C-X-C chemokine receptor type 4 [K04189]
CD4 (110398410): T-cell surface glycoprotein CD4 isoform X1 [K06454]
MAP1S (110389097): microtubule-associated protein 1S [K10429]
MAP1B (110389667): microtubule-associated protein 1B [K10429]
MAP1A (110403635): microtubule-associated protein 1A isoform X1 [K10429]
FEZ1 (110387713): fasciculation and elongation protein zeta-1 [K25663]
BICD1 (110394822): protein bicaudal [K18739]
homolog: 1 isoform X1 [K18739]
BICD2 (110404739): protein bicaudal [K18739]
SAMHD1 (110408055): deoxynucleoside triphosphate triphosphohydrolase SAMHD1 isoform X1 [K22544; EC 3.1.5.-]
PSIP1 (110389344): PC4 and SFRS1-interacting protein isoform X1 [K25057]
PIN1 (110391937): peptidyl-prolyl cis-trans isomerase NIMA-interacting 1 [K09578; EC 5.2.1.8]
SMARCB1 (110406369): SWI/SNF-related matrix-associated actin-dependent regulator of chromatin subfamily [K11648]
PPIA (110387150): peptidyl-prolyl cis-trans isomerase [K03767; EC 5.2.1.8]
CPSF6 (110392794): cleavage and polyadenylation specificity factor subunit 6 isoform X1 [K14398]
CPSF7 (110401201): cleavage and polyadenylation specificity factor subunit 7 [K14398]
TNPO3 (110392184): transportin-3 isoform X1 [K15436]
110403101: interferon-induced GTP-binding protein Mx-like [K14754]
110407092: E3 SUMO-protein ligase RanBP2-like [K12172; EC 2.3.2.-]
NUP153 (110393053): nuclear pore complex protein Nup153 isoform X1 [K14296]
EP300 (110392288): histone acetyltransferase p300 [K04498; EC 2.3.1.48]
CREBBP (110405622): CREB-binding protein isoform X1 [K04498; EC 2.3.1.48]
KAT2A (110388593): histone acetyltransferase KAT2A isoform X1 [K06062; EC 2.3.1.48]
KAT2B (110393038): histone acetyltransferase KAT2B [K06062; EC 2.3.1.48]
MDFIC (110392618): myoD family inhibitor domain-containing protein isoform X1 [K27688]
CDK9 (110406756): cyclin-dependent kinase 9 [K02211; EC 2.7.11.22, 2.7.11.23]
CCNT1 (110391877): cyclin-T1 [K15188]
CCNT2 (110399355): cyclin-T2 isoform X1 [K15188]
AFF4 (110405216): AF4/FMR2 family member 4 isoform X1 [K15185]
ELL (110388796): RNA polymerase II elongation factor ELL isoform X1 [K15183]
ELL2 (110389647): RNA polymerase II elongation factor ELL2 isoform X1 [K15183]
MLLT1 (110388837): protein ENL isoform X1 [K15187]
MLLT3 (110389834): protein AF-9 isoform X1 [K15187]
NELFA (110397472): negative elongation factor [K15179]
NELFB (110407004): negative elongation factor [K15180]
NELFCD (110408303): negative elongation factor C/D [K15181]
NELFE (110388108): negative elongation factor E isoform X1 [K15182]
SUPT4H1 (110407875): transcription elongation factor SPT4 [K15171]
SUPT5H (110389120): transcription elongation factor SPT5 [K15172]
XPO1 (110395522): exportin-1 [K14290]
RAN (110406273): GTP-binding nuclear protein Ran [K07936]
FURIN (110403724): furin [K01349; EC 3.4.21.75]
SERINC3 (110408088): serine incorporator 3 [K25661]
SERINC5 (110389628): serine incorporator 5 isoform X1 [K25655]
HGS (110407244): hepatocyte growth factor-regulated tyrosine kinase substrate isoform X1 [K12182]
TSG101 (110401282): tumor susceptibility gene 101 protein isoform X1 [K12183]
CHMP6 (110407247): charged multivesicular body protein 6 [K12195]
CHMP4B (110408149): charged multivesicular body protein 4b [K12194]
PDCD6IP (110393548): programmed cell death 6-interacting protein isoform X1 [K12200]
VPS4B (110394040): vacuolar protein sorting-associated protein 4B [K12196]
VPS4A (110404406): vacuolar protein sorting-associated protein 4A [K12196]

This pathway is Viral life cycle - HIV-1 - Numida meleagris (helmeted guineafowl).
KEGG pathway nmel03250
Class: Genetic Information Processing > Information processing in viruses
